Threonine biosynthesis in Methylogaea oryzae E10

Genome GCF_019669985.1 (Gammaproteobacteria); 2 of 3 orthologous groups present.

- SrkA, Homoserine kinase (COG2334; EC 2.7.1.39): K5607_RS02830 (WP_221048127.1, 306 aa), K5607_RS12735 (WP_221047240.1, 329 aa), K5607_RS13020 (WP_221047273.1, 812 aa)
- ThrC, Threonine synthase (COG0498; EC 4.2.3.1): K5607_RS12985 (WP_221047268.1, 358 aa)
Not found in this genome: ThrB (COG0083)
